CDP-diacylglycerol biosynthesis in Actinomyces gaoshouyii

Class: Phospholipid metabolism. Proteins placed by automatic annotation (unreviewed entries).

Sub-pathway: CDP-diacylglycerol from sn-glycerol 3-phosphate
Step 3 of 3: phosphatidate cytidylyltransferase (EC 2.7.7.41). Genes: GCM10011612_09250 (A0A8H9HCB6)
  a 1,2-diacyl-sn-glycero-3-phosphate + CTP + H(+) = a CDP-1,2-diacyl-sn-glycerol + diphosphate [RHEA:16229]
